# Cell wall organisation > pectin > homogalacturonan > biosynthesis > methyltransferase (CGR)

Organism: Oryza sativa Kitaake
Source: MapMan bin assignment (PLAZA 5.0)

Genes assigned to this bin (1):
- OsKitaake01g030300

Identifier: 21.3.1.1.3
Parent bin: Cell wall organisation > pectin > homogalacturonan > biosynthesis
